# Steroid degradation - Luteolibacter sp. LG18
KEGG pathway lui00984
Organism: Luteolibacter sp. LG18 (Prokaryotes > Bacteria > Verrucomicrobiota > Luteolibacter)
Derived from the reference map by orthology, which does not show that the pathway is active here.
Class: Metabolism > Xenobiotics biodegradation and metabolism

Reactions:
  3-[(3aS,4S,5R,7aS)-5-Hydroxy-7a-methyl-1-oxooctahydro-1H-inden-4-yl]-3-oxopropanoyl-CoA => Acetyl-CoA + (3aS,4S,5R,7aS)-5-Hydroxy-7a-methyl-1-oxooctahydro-1H-indene-4-carboxyl-CoA. 3-[(3aS,4S,5R,7aS)-5-Hydroxy-7a-methyl-1-oxooctahydro-1H-inden-4-yl]-3-oxopropanoyl-CoA + CoA <=> (3aS,4S,5R,7aS)-5-Hydroxy-7a-methyl-1-oxooctahydro-1H-indene-4-carboxyl-CoA + Acetyl-CoA (R13479, EC 2.3.1.16). Catalysed by acetyl-CoA acyltransferase: llg_21560.
  9-Carboxy-6-methyl-3,7-dioxononanoyl-CoA => Acetyl-CoA + 7-Carboxy-4-methyl-5-oxoheptanoyl-CoA. 9-Carboxy-6-methyl-3,7-dioxononanoyl-CoA + CoA <=> 7-Carboxy-4-methyl-5-oxoheptanoyl-CoA + Acetyl-CoA (R13483, EC 2.3.1.16). Catalysed by acetyl-CoA acyltransferase: llg_21560.
  3,24-Dioxocholest-4-en-26-oyl-CoA => Propanoyl-CoA + 3-Oxochol-4-en-24-oyl-CoA. 3,24-Dioxocholest-4-en-26-oyl-CoA + CoA <=> 3-Oxochol-4-en-24-oyl-CoA + Propanoyl-CoA (R13467, EC 2.3.1.16). Catalysed by acetyl-CoA acyltransferase: llg_21560.
  3,22-Dioxochol-4-en-24-oyl-CoA => Acetyl-CoA + 3-Oxopregnene-20-carboxyl-CoA. 3,22-Dioxochol-4-en-24-oyl-CoA + CoA <=> 3-Oxopregnene-20-carboxyl-CoA + Acetyl-CoA (R13471, EC 2.3.1.16). Catalysed by acetyl-CoA acyltransferase: llg_21560.
